Pathway: Porphyrin metabolism - Pseudanabaena galeata
KEGG pathway pgx00860
Organism: Pseudanabaena galeata (Prokaryotes > Bacteria > Cyanobacteriota > Pseudanabaena)
The steps and any description are KEGG's general ones. This genome's genes are matched to them by orthology.
Only part of this genome's gene assignments is listed here.
Class: Metabolism > Metabolism of cofactors and vitamins

Heme biosynthesis, plants and bacteria, glutamate => heme (module M00121, complete in this genome)
Step 1: L-Glutamate => L-Glutamyl-tRNA(Glu). tRNA(Glu) + L-Glutamate + ATP <=> L-Glutamyl-tRNA(Glu) + Diphosphate + AMP (R05578, EC 6.1.1.17). Catalysed by glutamyl-tRNA synthetase: gltX (OA858_06800).
Step 2: L-Glutamyl-tRNA(Glu) => (S)-4-Amino-5-oxopentanoate. Reaction R04109.
Step 3: (S)-4-Amino-5-oxopentanoate => 5-Aminolevulinate. 5-Aminolevulinate <=> (S)-4-Amino-5-oxopentanoate (R02272, EC 5.4.3.8). Catalysed by glutamate-1-semialdehyde 2,1-aminomutase: hemL (OA858_20310).
Step 4: 5-Aminolevulinate => Porphobilinogen. 2 5-Aminolevulinate <=> Porphobilinogen + 2 H2O (R00036, EC 4.2.1.24). Catalysed by porphobilinogen synthase: hemB (OA858_07870).
Step 5: Porphobilinogen => Hydroxymethylbilane. 4 Porphobilinogen + H2O <=> Hydroxymethylbilane + 4 Ammonia (R00084, EC 2.5.1.61). Catalysed by hydroxymethylbilane synthase: hemC (OA858_19200).
Step 6: Hydroxymethylbilane => Uroporphyrinogen III. Hydroxymethylbilane <=> Uroporphyrinogen III + H2O (R03165, EC 4.2.1.75). Catalysed by uroporphyrinogen III methyltransferase / synthase: cobA (OA858_17280).
Step 7: Uroporphyrinogen III => Coproporphyrinogen III. Uroporphyrinogen III <=> Coproporphyrinogen III + 4 CO2 (R03197, EC 4.1.1.37). Catalysed by uroporphyrinogen decarboxylase: hemE (OA858_16715).
Step 8: Coproporphyrinogen III => Protoporphyrinogen IX. Coproporphyrinogen III + Oxygen <=> Protoporphyrinogen IX + 2 CO2 + 2 H2O (R03220, EC 1.3.3.3). Catalysed by coproporphyrinogen III oxidase: hemF (OA858_09520). Alternatively: Coproporphyrinogen III + 2 S-Adenosyl-L-methionine <=> Protoporphyrinogen IX + 2 CO2 + 2 L-Methionine + 2 5'-Deoxyadenosine (R06895, EC 1.3.98.3). Catalysed by oxygen-independent coproporphyrinogen III oxidase: hemN (OA858_12945).
Step 9: Protoporphyrinogen IX => Protoporphyrin. Protoporphyrinogen IX + 3 Oxygen <=> Protoporphyrin + 3 Hydrogen peroxide (R03222, EC 1.3.3.4). Catalysed by protoporphyrinogen/coproporphyrinogen III oxidase: hemG (OA858_10335).
Step 10: Protoporphyrin => Heme. Protoporphyrin + Fe2+ <=> Heme + 2 H+ (R00310, EC 4.98.1.1). Catalysed by protoporphyrin/coproporphyrin ferrochelatase: hemH (OA858_02180), hemH (OA858_06335).

Cobalamin biosynthesis, anaerobic, uroporphyrinogen III => sirohydrochlorin => cobyrinate a,c-diamide (module M00924, partly present)
Step 1: Uroporphyrinogen III => Precorrin 2. 2 S-Adenosyl-L-methionine + Uroporphyrinogen III <=> 2 S-Adenosyl-L-homocysteine + Precorrin 2 (R03194, EC 2.1.1.107). Catalysed by uroporphyrin-III C-methyltransferase: cobA (OA858_11505); uroporphyrinogen III methyltransferase / synthase: cobA.
Step 2: Precorrin 2 => Sirohydrochlorin. Reaction R03947.
Step 3: Sirohydrochlorin => Cobalt-sirohydrochlorin. Reaction R05807.
Step 4: Cobalt-sirohydrochlorin => Cobalt-factor III. Cobalt-sirohydrochlorin + S-Adenosyl-L-methionine <=> Cobalt-factor III + S-Adenosyl-L-homocysteine (R05808, EC 2.1.1.151). Catalysed by precorrin-2/cobalt-factor-2 C20-methyltransferase: cobI (OA858_03685).
Step 5: Cobalt-factor III => Cobalt-precorrin 4. S-Adenosyl-L-methionine + Cobalt-factor III + Reduced acceptor <=> S-Adenosyl-L-homocysteine + Cobalt-precorrin 4 + Acceptor (R11580, EC 2.1.1.272). Catalysed by cobalt-precorrin 5A hydrolase / cobalt-factor III methyltransferase / precorrin-3B C17-methyltransferase: cobJ (OA858_12835).
Step 6: Cobalt-precorrin 4 => Cobalt-precorrin 5A. Cobalt-precorrin 4 + S-Adenosyl-L-methionine <=> Cobalt-precorrin 5A + S-Adenosyl-L-homocysteine (R05810, EC 2.1.1.271). Catalysed by precorrin-4/cobalt-precorrin-4 C11-methyltransferase: cobM (OA858_17505).
Step 7: Cobalt-precorrin 5A => Cobalt-precorrin 5B. Cobalt-precorrin 5A + H2O <=> Cobalt-precorrin 5B + Acetaldehyde (R07772, EC 3.7.1.12). Catalysed by cobalt-precorrin 5A hydrolase / cobalt-factor III methyltransferase / precorrin-3B C17-methyltransferase: cobJ.
Step 8: Cobalt-precorrin 5B => Cobalt-precorrin 6. Cobalt-precorrin 5B + S-Adenosyl-L-methionine <=> Cobalt-precorrin 6 + S-Adenosyl-L-homocysteine (R07773, EC 2.1.1.195). Catalysed by cobalt-precorrin-5B (C1)-methyltransferase: cbiD (OA858_17510).
Step 9: Cobalt-precorrin 6 => Cobalt-dihydro-precorrin 6. Reaction R05812.
Step 10: Cobalt-dihydro-precorrin 6 => Cobalt-precorrin 7. Cobalt-dihydro-precorrin 6 + S-Adenosyl-L-methionine <=> Cobalt-precorrin 7 + S-Adenosyl-L-homocysteine + CO2 (R07774, EC 2.1.1.196). Catalysed by precorrin-6B C5,15-methyltransferase / cobalt-precorrin-6B C5,C15-methyltransferase: cbiE (OA858_03510); cobalt-precorrin-6B (C15)-methyltransferase: cbiT (OA858_05805).
Step 11: Cobalt-precorrin 7 => Cobalt-precorrin 8. Cobalt-precorrin 7 + S-Adenosyl-L-methionine <=> Cobalt-precorrin 8 + S-Adenosyl-L-homocysteine (R07775, EC 2.1.1.289). Catalysed by precorrin-6B C5,15-methyltransferase / cobalt-precorrin-6B C5,C15-methyltransferase: cbiE.
Step 12: Cobalt-precorrin 8 => Cobyrinate. Reaction R05814.
Step 13: Cobyrinate => Cob(II)yrinate a,c diamide. Reaction R05815.

Cobalamin biosynthesis, cobyrinate a,c-diamide => cobalamin (module M00122, partly present)
Step 1: Cob(II)yrinate a,c diamide => Adenosyl cobyrinate a,c diamide. Reaction R12184.
Step 2: Adenosyl cobyrinate a,c diamide => Adenosyl cobyrinate hexaamide. Adenosyl cobyrinate a,c diamide + 4 L-Glutamine + 4 ATP + 4 H2O <=> Adenosyl cobyrinate hexaamide + 4 L-Glutamate + 4 Orthophosphate + 4 ADP (R05225, EC 6.3.5.10). Catalysed by adenosylcobyric acid synthase: OA858_09905.
Step 3: Adenosyl cobyrinate hexaamide => Adenosyl cobinamide. ATP + Adenosyl cobyrinate hexaamide + (R)-1-Aminopropan-2-ol <=> ADP + Orthophosphate + Adenosyl cobinamide (R07302, EC 6.3.1.10). Catalysed by adenosylcobinamide-phosphate synthase: cbiB (OA858_12445).
Step 4: Adenosyl cobinamide => Adenosyl cobinamide phosphate. Adenosyl cobinamide + ATP <=> Adenosyl cobinamide phosphate + ADP (R05221, EC 2.7.1.156). Catalysed by adenosylcobinamide kinase / adenosylcobinamide-phosphate guanylyltransferase: cobU (OA858_16230). Alternatively: Adenosyl cobinamide + GTP <=> Adenosyl cobinamide phosphate + GDP (R06558, EC 2.7.1.156). Catalysed by adenosylcobinamide kinase / adenosylcobinamide-phosphate guanylyltransferase: cobU.
* Alternative to steps 3-4: Adenosyl cobyrinate hexaamide => Adenosyl cobinamide phosphate. Adenosyl cobyrinate hexaamide + D-1-Aminopropan-2-ol O-phosphate + ATP <=> Adenosyl cobinamide phosphate + ADP + Orthophosphate (R06529, EC 6.3.1.10). Catalysed by adenosylcobinamide-phosphate synthase: cbiB.
Step 5: Adenosyl cobinamide phosphate => Adenosine-GDP-cobinamide. Adenosyl cobinamide phosphate + GTP <=> Adenosine-GDP-cobinamide + Diphosphate (R05222, EC 2.7.7.62). Catalysed by adenosylcobinamide kinase / adenosylcobinamide-phosphate guanylyltransferase: cobU.
Step 6: New starting compound: Dimethylbenzimidazole => N1-(5-Phospho-alpha-D-ribosyl)-5,6-dimethylbenzimidazole. Reaction R04148.
Step 7: N1-(5-Phospho-alpha-D-ribosyl)-5,6-dimethylbenzimidazole => alpha-Ribazole. Reaction R04594.
Step 8: Adenosine-GDP-cobinamide + alpha-Ribazole => Cobamide coenzyme. Cobamide coenzyme + GMP <=> Adenosine-GDP-cobinamide + alpha-Ribazole (R05223, EC 2.7.8.26). Catalysed by adenosylcobinamide-GDP ribazoletransferase: cobS (OA858_05525).

Heme biosynthesis, bacteria, glutamyl-tRNA => coproporphyrin III => heme (module M00926, partly present)
Step 1: L-Glutamyl-tRNA(Glu) => (S)-4-Amino-5-oxopentanoate. Reaction R04109.
Step 2: (S)-4-Amino-5-oxopentanoate => 5-Aminolevulinate. Reaction R02272 (hemL), as in step 3 of module M00121.
Step 3: 5-Aminolevulinate => Porphobilinogen. Reaction R00036 (hemB), as in step 4 of module M00121.
Step 4: Porphobilinogen => Hydroxymethylbilane. Reaction R00084 (hemC), as in step 5 of module M00121.
Step 5: Hydroxymethylbilane => Uroporphyrinogen III. Reaction R03165 (cobA), as in step 6 of module M00121.
Step 6: Uroporphyrinogen III => Coproporphyrinogen III. Reaction R03197 (hemE), as in step 7 of module M00121.
Step 7: Coproporphyrinogen III => Coproporphyrin III. Coproporphyrinogen III + 3 Oxygen <=> Coproporphyrin III + 3 Hydrogen peroxide (R04178, EC 1.3.3.15). Catalysed by protoporphyrinogen/coproporphyrinogen III oxidase: hemG.
Step 8: Coproporphyrin III => Fe-coproporphyrin III. Fe-coproporphyrin III + 2 H+ <=> Coproporphyrin III + Fe2+ (R11329, EC 4.99.1.9). Catalysed by protoporphyrin/coproporphyrin ferrochelatase: hemH.
Step 9: Fe-coproporphyrin III => Heme. Reaction R11522.

Further reactions
* Precorrin 2 => Precorrin 3A. S-Adenosyl-L-methionine + Precorrin 2 <=> S-Adenosyl-L-homocysteine + Precorrin 3A + H+ (R03948, EC 2.1.1.130). Catalysed by precorrin-2/cobalt-factor-2 C20-methyltransferase: cobI.
* Precorrin 3B => Precorrin 4. S-Adenosyl-L-methionine + Precorrin 3B <=> S-Adenosyl-L-homocysteine + Precorrin 4 (R05180, EC 2.1.1.131). Catalysed by cobalt-precorrin 5A hydrolase / cobalt-factor III methyltransferase / precorrin-3B C17-methyltransferase: cobJ.
* Precorrin 4 => Precorrin 5. S-Adenosyl-L-methionine + Precorrin 4 <=> S-Adenosyl-L-homocysteine + Precorrin 5 (R05181, EC 2.1.1.133). Catalysed by precorrin-4/cobalt-precorrin-4 C11-methyltransferase: cobM.
* Precorrin 6Y => Precorrin 8X. 2 S-Adenosyl-L-methionine + Precorrin 6Y <=> 2 S-Adenosyl-L-homocysteine + Precorrin 8X + CO2 (R05149, EC 2.1.1.132). Catalysed by precorrin-6B C5,15-methyltransferase / cobalt-precorrin-6B C5,C15-methyltransferase: cbiE.
* Hydrogenobyrinate a,c diamide => Cob(II)yrinate a,c diamide. Hydrogenobyrinate a,c diamide + Cobalt ion + ATP + H2O <=> Cob(II)yrinate a,c diamide + Orthophosphate + ADP + H+ (R05227, EC 6.6.1.2). Catalysed by cobaltochelatase CobN: cobN (OA858_08930).
* Uroporphyrinogen I => Coproporphyrinogen I. Uroporphyrinogen I <=> Coproporphyrinogen I + 4 CO2 (R04972, EC 4.1.1.37). Catalysed by uroporphyrinogen decarboxylase: hemE.
* Protoporphyrin => Magnesium protoporphyrin. ATP + Protoporphyrin + Magnesium cation + H2O <=> ADP + Orthophosphate + Magnesium protoporphyrin + 2 H+ (R03877, EC 6.6.1.1). Catalysed by magnesium chelatase subunit H: OA858_21325; magnesium chelatase subunit D: bchD (OA858_05025); magnesium chelatase subunit I: bchI (OA858_06040).
* Magnesium protoporphyrin => Magnesium protoporphyrin monomethyl ester. S-Adenosyl-L-methionine + Magnesium protoporphyrin <=> S-Adenosyl-L-homocysteine + Magnesium protoporphyrin monomethyl ester (R04237, EC 2.1.1.11). Catalysed by magnesium-protoporphyrin O-methyltransferase: bchM (OA858_19190).
* Magnesium protoporphyrin monomethyl ester => 13(1)-Hydroxy-magnesium-protoporphyrin IX 13-monomethyl ester. Magnesium protoporphyrin monomethyl ester + NADPH + H+ + Oxygen <=> 13(1)-Hydroxy-magnesium-protoporphyrin IX 13-monomethyl ester + NADP+ + H2O (R06265, EC 1.14.13.81). Catalysed by magnesium-protoporphyrin IX monomethyl ester (oxidative) cyclase: acsF (OA858_12930), acsF (OA858_16800).
* 13(1)-Hydroxy-magnesium-protoporphyrin IX 13-monomethyl ester => 13(1)-Oxo-magnesium-protoporphyrin IX 13-monomethyl ester. 13(1)-Hydroxy-magnesium-protoporphyrin IX 13-monomethyl ester + NADPH + H+ + Oxygen <=> 13(1)-Oxo-magnesium-protoporphyrin IX 13-monomethyl ester + NADP+ + 2 H2O (R06266, EC 1.14.13.81). Catalysed by magnesium-protoporphyrin IX monomethyl ester (oxidative) cyclase: acsF.
* 13(1)-Oxo-magnesium-protoporphyrin IX 13-monomethyl ester => Divinylprotochlorophyllide. 13(1)-Oxo-magnesium-protoporphyrin IX 13-monomethyl ester + NADPH + H+ + Oxygen <=> Divinylprotochlorophyllide + NADP+ + 2 H2O (R06267, EC 1.14.13.81). Catalysed by magnesium-protoporphyrin IX monomethyl ester (oxidative) cyclase: acsF.
* Chlorophyllide => Chlorophyll a. Chlorophyllide + Phytyl diphosphate <=> Chlorophyll a + Diphosphate (R06284, EC 2.5.1.62). Catalysed by chlorophyll/bacteriochlorophyll a synthase: chlG (OA858_13420).
* Bacteriochlorophyllide b => Geranylgeranyl bacteriochlorophyllide b. Bacteriochlorophyllide b + Geranylgeranyl diphosphate <=> Geranylgeranyl bacteriochlorophyllide b + Diphosphate (R11517, EC 2.5.1.133). Catalysed by chlorophyll/bacteriochlorophyll a synthase: chlG.
* Geranylgeranyl bacteriochlorophyllide b => Bacteriochlorophyll b. Geranylgeranyl bacteriochlorophyllide b + 3 NADPH + 3 H+ <=> Bacteriochlorophyll b + 3 NADP+ (R11518, EC 1.3.1.111). Catalysed by geranylgeranyl diphosphate/geranylgeranyl-bacteriochlorophyllide a reductase: chlP (OA858_16810).
* Bacteriochlorophyllide a => Geranylgeranyl bacteriochlorophyllide a. Geranylgeranyl diphosphate + Bacteriochlorophyllide a <=> Geranylgeranyl bacteriochlorophyllide a + Diphosphate (R11514, EC 2.5.1.133). Catalysed by chlorophyll/bacteriochlorophyll a synthase: chlG.
* Geranylgeranyl bacteriochlorophyllide a => Bacteriochlorophyll a. Bacteriochlorophyll a + 3 NADP+ <=> Geranylgeranyl bacteriochlorophyllide a + 3 NADPH + 3 H+ (R11226, EC 1.3.1.111). Catalysed by geranylgeranyl diphosphate/geranylgeranyl-bacteriochlorophyllide a reductase: chlP.
* Chlorophyllide b => Chlorophyll b. Chlorophyllide b + Phytyl diphosphate <=> Chlorophyll b + Diphosphate (R09067, EC 2.5.1.62). Catalysed by chlorophyll/bacteriochlorophyll a synthase: chlG.
* Protochlorophyllide => Chlorophyllide. Chlorophyllide + Oxidized ferredoxin + 2 ADP + 2 Orthophosphate <=> Protochlorophyllide + Reduced ferredoxin + 2 ATP + 2 H2O (R06282, EC 1.3.7.7). Catalysed by light-independent protochlorophyllide reductase subunit L: bchL (OA858_22220); light-independent protochlorophyllide reductase subunit B: bchB (OA858_22215).
* Fe2+ => Fe3+. Oxygen + 4 Fe2+ + 4 H+ <=> 4 Fe3+ + 2 H2O (R00078, EC 1.16.3.1). Catalysed by bacterioferritin: bfr (OA858_10470), bfr (OA858_10475).
* Heme => Heme O. Heme + H2O + trans,trans-Farnesyl diphosphate <=> Heme O + Diphosphate (R07411, EC 2.5.1.141). Catalysed by heme o synthase: OA858_14765.

Modules complete in this genome
* Heme biosynthesis, plants and bacteria, glutamate => heme (M00121)
